FMN biosynthesis in Ictidomys tridecemlineatus

Class: Cofactor biosynthesis. Proteins placed by automatic annotation (unreviewed entries).

Sub-pathway: FMN from riboflavin (ATP route)
Step 1 of 1: riboflavin kinase (EC 2.7.1.26). Genes: Rfk (I3MIH6)
  riboflavin + ATP = FMN + ADP + H(+) [RHEA:14357]
